PpGpp biosynthesis in Schaalia canis

Class: Purine metabolism. Proteins placed by automatic annotation (unreviewed entries).

Sub-pathway: ppGpp from GTP
Step 1 of 2: GTP diphosphokinase (EC 2.7.6.5). Genes: EII11_00940 (A0A3P1SGI0)
  GTP + ATP = guanosine 3'-diphosphate 5'-triphosphate + AMP [RHEA:22088]
